Lipid metabolism > glycerolipid biosynthesis > phosphatidate > endoplasmic reticulum phosphatidate biosynthesis > glycerol-3-phosphate acyltransferase (GPAT9)
Calamus simplicifolius, MapMan bin assignment (PLAZA 5.0)

Identifier: 5.2.1.2.3
Parent bin: Lipid metabolism > glycerolipid biosynthesis > phosphatidate > endoplasmic reticulum phosphatidate biosynthesis

Genes assigned to this bin (4):
CALSI_Maker00040318, CALSI_Maker00045225, CALSI_Maker00001548, CALSI_Maker00009670
